MapMan bin: External stimuli response > temperature > heat response > cytosolic chaperone (Hsp101)
Species: Beta vulgaris
Database: MapMan bin assignment (PLAZA 5.0)
Identifier: 26.4.2.3
Parent bin: External stimuli response > temperature > heat response

Genes assigned to this bin (1):
- EL10Ac5g11116
